2021364.4 (emmamglass/bacterialvaginosis_interactions): Pantothenate and CoA biosynthesis
Organism: Bifidobacteriaceae bacterium N170
9 reactions and 7 genes.
The model file names no subsystems; reactions are grouped by the subsystem or pathway that their identifiers have in BiGG, VMH, KEGG or MetaCyc, so a group may be only a fragment of its pathway.
The model names genes by KEGG entries, such as gvh:HMPREF9231_0649. These are probably homologs, not this organism's own genes.

1. ATP:pantothenate 4'-phosphotransferase (rxn02128_c), EC 2.7.1.33, 2.7.1.34
   Pantetheine + ATP ⇌ Phosphopantetheine + ADP + H+  (cytosol)
   Genes: gvh:HMPREF9231_0649

2. Pantetheine-Phosphate Adenylyltransferase (rxn32643_c), EC 2.7.7.3
   ATP + Phosphopantetheine → Dephospho-CoA + PPi  (cytosol)
   Genes: gvh:HMPREF9231_0402

3. Dephospho-Coa Kinase (rxn33067_c), EC 2.7.1.24
   ATP + Dephospho-CoA → ADP + CoA + H+  (cytosol)
   Genes: gvh:HMPREF9231_0594 or gvg:HMPREF0421_20978

4. ATP:pantothenate 4'-phosphotransferase (rxn03047_c), EC 2.7.1.33
   N-Pantothenoylcysteine + ATP ⇌ (R)-4'-Phosphopantothenoyl-L-cysteine + ADP + H+  (cytosol)
   Genes: gvh:HMPREF9231_0649

5. (R)-Pantoate:NADP+ 2-oxidoreductase (rxn37906_c), EC 1.1.1.169
   Pantoate + NADP ⇌ 2-Dehydropantoate + NADPH + H+  (cytosol)
   Genes: gvh:HMPREF9231_0081

6. Acetolactate Synthase (rxn33164_c), EC 2.2.1.6
   2 Pyruvate + H+ → ALCTT + CO2  (cytosol)
   Genes: gvh:HMPREF9231_0674

7. CoA:apo-[acyl-carrier-protein] pantetheinephosphotransferase (rxn06023_c), EC 2.7.8.-, 2.7.8.7
   apo-ACP + CoA ⇌ ACP + Adenosine 3-5-bisphosphate  (cytosol)
   Genes: gvh:HMPREF9231_0309

8. (R)-pantetheine amidohydrolase (rxn02130_c), EC 3.5.1.92
   H2O + Pantetheine ⇌ Cysteamine + PAN  (cytosol)

9. ATP:pantothenate 4'-phosphotransferase (rxn12510_c), EC 2.7.1.33
   PAN + ATP ⇌ 4-phosphopantothenate + ADP + H+  (cytosol)
   Genes: gvh:HMPREF9231_0649